A KEGG organism pathway
Organism: Streptomyces cyclosori cg36
Genes are placed on KEGG's reference pathway by orthology. The organism may not use every step.
Only part of this genome's gene assignments is listed here.

Reactions:
Urea => CO2. Urea + H2O <=> CO2 + 2 Ammonia (R00131, EC 3.5.1.5). Catalysed by urease subunit gamma/beta: ureA (AB5J87_10370).
Urea => HCO3-. Urea + 2 H2O <=> HCO3- + 2 Ammonia (R13420, EC 3.5.1.5). Catalysed by urease subunit gamma/beta: ureA.

This pathway is Atrazine degradation - Streptomyces cyclosori cg36.
KEGG pathway aliq00791
Class: Metabolism > Xenobiotics biodegradation and metabolism
